Translation factors in Euzebyella marina RN62

Genome GCF_003687485.1 (Bacteroidota); 11 of 21 orthologous groups present.

- SUI1, Translation initiation factor 1 (eIF-1/SUI1) (COG0023): D1013_RS12500 (WP_121849149.1, 109 aa)
- TufA, Translation elongation factor EF-Tu, a GTPase (COG0050): D1013_RS06450 (WP_121848083.1, 395 aa)
- Pth, Peptidyl-tRNA hydrolase (COG0193; EC 3.1.1.29): D1013_RS18655 (WP_121850266.1, 209 aa)
  an N-acyl-L-alpha-aminoacyl-tRNA + H2O = an N-acyl-L-amino acid + a tRNA + H(+)
- PrfA, Protein chain release factor RF1 (COG0216): D1013_RS16155 (WP_121849815.1, 358 aa)
- Efp, Translation elongation factor P (EF-P)/translation initiation factor 5A (eIF-5A) (COG0231): D1013_RS11855 (WP_121849034.1, 188 aa)
- Tsf, Translation elongation factor EF-Ts (COG0264): D1013_RS03725 (WP_121847606.1, 274 aa)
- InfC, Translation initiation factor IF-3 (COG0290): D1013_RS14840 (WP_240467919.1, 155 aa)
- FusA, Translation elongation factor EF-G, a GTPase (COG0480): D1013_RS17260 (WP_121850012.1, 709 aa)
- InfB, Translation initiation factor IF-2, a GTPase (COG0532): D1013_RS03800 (WP_121847620.1, 902 aa)
- PrfB, Protein chain release factor PrfB (COG1186): D1013_RS13305 (WP_225621460.1, 366 aa)
- PrfC, Peptide chain release factor RF-3 (COG4108): D1013_RS06505 (WP_121848093.1, 529 aa)
Not found in this genome: InfA (COG0361), SUI2 (COG1093), GCD2 (COG1184), eRF1 (COG1503), GCD7 (COG1601), TIF6 (COG1976), EFB1 (COG2092), SelB (COG3276), TEF1 (COG5256), GCD11 (COG5257)
